A KEGG organism pathway
Organism: Magnolia sinica (Eukaryotes > Plants > other Core angiosperms > Magnolia family)
Projected from a reference pathway through KEGG orthologs, so not all of it need apply to this organism.

[Reaction sequence 1]
(1) Palmitoyl-CoA => 3-Dehydrosphinganine. Palmitoyl-CoA + L-Serine <=> 3-Dehydrosphinganine + CoA + CO2 (R01281, EC 2.3.1.50). Catalysed by serine palmitoyltransferase: 131239359, 131230269, 131230674, 131246657.
(2) 3-Dehydrosphinganine => Sphinganine. Sphinganine + NADP+ <=> 3-Dehydrosphinganine + NADPH + H+ (R02978, EC 1.1.1.102). Catalysed by 3-dehydrosphinganine reductase: 131226075.
(3) Sphinganine => Dihydroceramide. Acyl-CoA + Sphinganine <=> CoA + Dihydroceramide (R06517, EC 2.3.1.291). Catalysed by ceramide synthase: 131236391.
(4) Dihydroceramide => N-Acylsphingosine. Dihydroceramide + 2 Ferrocytochrome b5 + Oxygen + 2 H+ <=> N-Acylsphingosine + 2 Ferricytochrome b5 + 2 H2O (R06519, EC 1.14.19.17). Catalysed by sphingolipid 4-desaturase/C4-monooxygenase: 131231457.
(5) N-Acylsphingosine => Sphingosine. N-Acylsphingosine + H2O <=> Fatty acid + Sphingosine (R01494, EC 3.5.1.23). Catalysed by neutral ceramidase: 131237097, 131252663, 131243922.

[Reaction sequence 2]
(1) Sphingosine => Sphingosine 1-phosphate. Sphingosine + ATP <=> Sphingosine 1-phosphate + ADP (R01926, EC 2.7.1.91). Catalysed by sphingosine kinase: 131221896.
(2) Sphingosine 1-phosphate => Ethanolamine phosphate. Sphingosine 1-phosphate <=> Ethanolamine phosphate + Hexadecenal (R06516, EC 4.1.2.27). Catalysed by sphinganine-1-phosphate aldolase: 131246775.

[Further reactions]
- Dihydroceramide => Sphinganine. Dihydroceramide + H2O <=> Fatty acid + Sphinganine (R06518, EC 3.5.1.23). Catalysed by dihydroceramidase: 131256899, 131256902; neutral ceramidase: 131237097, 131252663, 131243922.
- Sphinganine => Sphinganine 1-phosphate. ATP + Sphinganine <=> ADP + Sphinganine 1-phosphate (R02976, EC 2.7.1.91). Catalysed by sphingosine kinase: 131221896.
- Sphinganine 1-phosphate => Ethanolamine phosphate. Sphinganine 1-phosphate <=> Ethanolamine phosphate + Hexadecanal (R02464, EC 4.1.2.27). Catalysed by sphinganine-1-phosphate aldolase: 131246775.
- Sphinganine => Phytosphingosine. Sphinganine + 2 Ferrocytochrome b5 + Oxygen + 2 H+ <=> Phytosphingosine + 2 Ferricytochrome b5 + H2O (R06525, EC 1.14.18.5). Catalysed by sphinganine C4-monooxygenase: 131231551, 131231949.
- Phytoceramide => Phytosphingosine. Phytoceramide + H2O <=> Fatty acid + Phytosphingosine (R06528, EC 3.5.1.23). Catalysed by neutral ceramidase: 131237097, 131252663, 131243922.
- Dihydroceramide => Phytoceramide. Dihydroceramide + 2 Ferrocytochrome b5 + Oxygen + 2 H+ <=> Phytoceramide + 2 Ferricytochrome b5 + H2O (R06526, EC 1.14.18.5). Catalysed by sphinganine C4-monooxygenase: 131231551, 131231949.
- N-Acylsphingosine => Ceramide 1-phosphate. ATP + N-Acylsphingosine <=> ADP + Ceramide 1-phosphate (R01495, EC 2.7.1.138). Catalysed by ceramide kinase: 131248219.
- Digalactosylceramide => Galactosylceramide. Digalactosylceramide + H2O <=> Galactosylceramide + D-Galactose (R04019, EC 3.2.1.22). Catalysed by alpha-galactosidase: 131253576, 131257339, 131257892, 131241966, 131229606, 131242864, 131242865, 131244323, 131244418, 131244423.
- Glucosylceramide => N-Acylsphingosine. Glucosylceramide + H2O <=> D-Glucose + N-Acylsphingosine (R01498, EC 3.2.1.45). Catalysed by non-lysosomal glucosylceramidase: 131236710, 131240472, 131245828.
- Lactosylceramide => Glucosylceramide. Lactosylceramide + H2O <=> Glucosylceramide + D-Galactose (R03355, EC 3.2.1.23). Catalysed by beta-galactosidase: 131237338.
- Gangliotriaosylceramide-II3 sulfate => Lactosylceramide sulfate. Gangliotriaosylceramide-II3 sulfate + H2O <=> Lactosylceramide sulfate + N-Acetyl-D-galactosamine (R12963, EC 3.2.1.52). Catalysed by hexosaminidase: 131222652, 131240266, 131240268, 131241155.
- Globoside => alpha-D-Galactosyl-(1->4)-beta-D-galactosyl-(1->4)-beta-D-glucosyl-(1<->1)-ceramide. alpha-D-Galactosyl-(1->4)-beta-D-galactosyl-(1->4)-beta-D-glucosyl-(1<->1)-ceramide + N-Acetyl-D-galactosamine <=> Globoside + H2O (R04184, EC 3.2.1.52). Catalysed by hexosaminidase: 131222652, 131240266, 131240268, 131241155.
- alpha-D-Galactosyl-(1->4)-beta-D-galactosyl-(1->4)-beta-D-glucosyl-(1<->1)-ceramide => Lactosylceramide. alpha-D-Galactosyl-(1->4)-beta-D-galactosyl-(1->4)-beta-D-glucosyl-(1<->1)-ceramide + H2O <=> D-Galactose + Lactosylceramide (R03618, EC 3.2.1.22). Catalysed by alpha-galactosidase: 131253576, 131257339, 131257892, 131241966, 131229606, 131242864, 131242865, 131244323, 131244418, 131244423.
- N-Acetyl-D-galactosaminyl-(N-acetylneuraminyl)-D-galactosyl-D-glucosylceramide => GM3. N-Acetyl-D-galactosaminyl-(N-acetylneuraminyl)-D-galactosyl-D-glucosylceramide + H2O <=> GM3 + N-Acetyl-D-galactosamine (R04586, EC 3.2.1.52). Catalysed by hexosaminidase: 131222652, 131240266, 131240268, 131241155.
- GA2 => Lactosylceramide. GA2 + H2O <=> Lactosylceramide + N-Acetyl-D-galactosamine (R03492, EC 3.2.1.52). Catalysed by hexosaminidase: 131222652, 131240266, 131240268, 131241155.
- D-Glucosylsphingosine => Sphingosine. D-Glucosylsphingosine + H2O <=> D-Glucose + Sphingosine (R13178, EC 3.2.1.45). Catalysed by non-lysosomal glucosylceramidase: 131236710, 131240472, 131245828.

[Other genes on the map]
- 131253534: uncharacterized protein LOC131253534 [K12382]
- 131253558: uncharacterized protein LOC131253558 [K12382]
- 131242543: uncharacterized protein LOC131242543 isoform X1 [K12382]

The pathway described above: Sphingolipid metabolism - Magnolia sinica
KEGG pathway msin00600
Class: Metabolism > Lipid metabolism

[Modules complete in this genome]
- Sphingosine biosynthesis (M00099)
- Sphingosine degradation (M00100)
- Ceramide biosynthesis (M00094)
